# Glycine, serine and threonine metabolism - Sporosarcina trichiuri
KEGG pathway strb00260
Organism: Sporosarcina trichiuri (Prokaryotes > Bacteria > Bacilli > Sporosarcina)
The steps and any description are KEGG's general ones. This genome's genes are matched to them by orthology.
Only part of this genome's gene assignments is listed here.
Class: Metabolism > Amino acid metabolism

## Threonine biosynthesis, aspartate => homoserine => threonine (module M00018, partly present)
1) L-Aspartate => 4-Phospho-L-aspartate. ATP + L-Aspartate <=> ADP + 4-Phospho-L-aspartate (R00480, EC 2.7.2.4). Catalysed by aspartate kinase: QWT68_07605, QWT68_11985.
2) 4-Phospho-L-aspartate => L-Aspartate 4-semialdehyde. L-Aspartate 4-semialdehyde + Orthophosphate + NADP+ <=> 4-Phospho-L-aspartate + NADPH + H+ (R02291, EC 1.2.1.11). Catalysed by aspartate-semialdehyde dehydrogenase: QWT68_06800.
3) L-Aspartate 4-semialdehyde <=> L-Homoserine. Reaction R01773 or R01775.
4) L-Homoserine => O-Phospho-L-homoserine. ATP + L-Homoserine <=> ADP + O-Phospho-L-homoserine (R01771, EC 2.7.1.39). Catalysed by homoserine kinase: thrB (QWT68_11970).
5) O-Phospho-L-homoserine => L-Threonine. O-Phospho-L-homoserine + H2O <=> L-Threonine + Orthophosphate (R01466, EC 4.2.3.1). Catalysed by threonine synthase: thrC (QWT68_11975).

## Glycine cleavage system (module M00621, partly present)
1) Glycine + Lipoylprotein <=> [Protein]-S8-aminomethyldihydrolipoyllysine + CO2 (R03425, EC 1.4.4.2). Catalysed by glycine cleavage system P protein (glycine dehydrogenase) subunit 1: gcvPA (QWT68_05570).
2) [Protein]-S8-aminomethyldihydrolipoyllysine + Tetrahydrofolate <=> Dihydrolipoylprotein + 5,10-Methylenetetrahydrofolate + Ammonia (R04125, EC 2.1.2.10). Catalysed by glycine cleavage system T protein (aminomethyltransferase): gcvT (QWT68_05575).
3) Dihydrolipoylprotein => Lipoylprotein. Dihydrolipoylprotein + NAD+ <=> Lipoylprotein + NADH + H+ (R03815, EC 1.8.1.4). Catalysed by dihydrolipoyl dehydrogenase: lpdA (QWT68_05390), lpdA (QWT68_07725).
4) From the substrate of step 2: Glycine + Tetrahydrofolate => Ammonia + 5,10-Methylenetetrahydrofolate. Glycine + Tetrahydrofolate + NAD+ <=> 5,10-Methylenetetrahydrofolate + Ammonia + CO2 + NADH + H+ (R01221, EC 1.4.1.27). Catalysed by glycine cleavage system P protein (glycine dehydrogenase) subunit 1: gcvPA; dihydrolipoyl dehydrogenase: lpdA; glycine cleavage system T protein (aminomethyltransferase): gcvT; glycine cleavage system H protein: gcvH (QWT68_01800).

## Further reactions
- Glycine <=> L-Serine. 5,10-Methylenetetrahydrofolate + Glycine + H2O <=> Tetrahydrofolate + L-Serine (R00945, EC 2.1.2.1). Catalysed by glycine hydroxymethyltransferase: glyA (QWT68_10505).
- L-Serine => Pyruvate. L-Serine <=> Pyruvate + Ammonia (R00220, EC 4.3.1.17, 4.3.1.19). Catalysed by L-serine dehydratase: sdaAA (QWT68_07250), sdaAB (QWT68_07255); threonine dehydratase: ilvA (QWT68_04325).
- L-Threonine => 2-Oxobutanoate. L-Threonine <=> 2-Oxobutanoate + Ammonia (R00996, EC 4.3.1.19). Catalysed by threonine dehydratase: ilvA.
- L-Serine => Phosphatidylserine. CDP-diacylglycerol + L-Serine <=> CMP + Phosphatidylserine (R01800, EC 2.7.8.8). Catalysed by CDP-diacylglycerol---serine O-phosphatidyltransferase: pssA (QWT68_03255).
- L-Serine => L-Tryptophan. L-Serine + Indoleglycerol phosphate <=> L-Tryptophan + D-Glyceraldehyde 3-phosphate + H2O (R02722, EC 4.2.1.20). Catalysed by tryptophan synthase alpha chain: trpA (QWT68_12940); tryptophan synthase beta chain: trpB (QWT68_12935).
- D-Glycerate => 2-Phospho-D-glycerate. D-Glycerate + ATP <=> 2-Phospho-D-glycerate + ADP (R08572, EC 2.7.1.165). Catalysed by glycerate 2-kinase: QWT68_12535.
- 2-Phospho-D-glycerate <=> 3-Phospho-D-glycerate (R01518, EC 5.4.2.11, 5.4.2.12). Catalysed by 2,3-bisphosphoglycerate-dependent phosphoglycerate mutase: QWT68_13015; 2,3-bisphosphoglycerate-independent phosphoglycerate mutase: gpmI (QWT68_01670).
